Organism: Beta vulgaris
Source: MapMan bin assignment (PLAZA 5.0)

Genes assigned to this bin (1):
- EL10Ac7g16797

MapMan bin: Cell cycle organisation > mitosis and meiosis > meiotic recombination > meiotic double strand break initiation > accessory protein (PRD3/PAIR1)
Identifier: 13.3.5.2.4
Parent bin: Cell cycle organisation > mitosis and meiosis > meiotic recombination > meiotic double strand break initiation
